A KEGG organism pathway
Organism: Bradyrhizobium huanghuaihaiense CB3035
Projected from a reference pathway through KEGG orthologs, so not all of it need apply to this organism.
Only part of this genome's gene assignments is listed here.

## Reactions
  GTP => 2,5-Diamino-6-(5-phospho-D-ribosylamino)pyrimidin-4(3H)-one. GTP + 4 H2O <=> Formate + 2,5-Diamino-6-(5-phospho-D-ribosylamino)pyrimidin-4(3H)-one + 2 Orthophosphate (R00425, EC 3.5.4.25). Catalysed by 3,4-dihydroxy 2-butanone 4-phosphate synthase / GTP cyclohydrolase II: ribB (N2603_33300).
  D-Ribulose 5-phosphate => L-3,4-Dihydroxybutan-2-one 4-phosphate. D-Ribulose 5-phosphate <=> L-3,4-Dihydroxybutan-2-one 4-phosphate + Formate (R07281, EC 4.1.99.12). Catalysed by 3,4-dihydroxy 2-butanone 4-phosphate synthase / GTP cyclohydrolase II: ribB.
  Reduced FMN => Dimethylbenzimidazole. Reduced FMN + Oxygen <=> Dimethylbenzimidazole + D-Erythrose 4-phosphate + H2O (R09083, EC 1.13.11.79). Catalysed by 5,6-dimethylbenzimidazole synthase: bluB (N2603_29550).

The pathway described above: Riboflavin metabolism - Bradyrhizobium huanghuaihaiense CB3035
KEGG pathway bhua00740
Class: Metabolism > Metabolism of cofactors and vitamins
